Organism: Pisum sativum
Source: MapMan bin assignment (PLAZA 5.0)

Topoisomerase-VI complex (6):
Psat2g008560, Psat2g183760, Psat4g050240, Psat6g243000, Psat1g121120, Psat2g104680

Accessory protein (2):
Psat0s1368g0040 Psat2g094320

Accessory protein (1):
Psat0s3930g0120

Accessory protein (1):
Psat4g155800

Accessory protein (1):
Psat5g153840

MapMan bin: Cell cycle organisation > mitosis and meiosis > meiotic recombination > meiotic double strand break initiation
Identifier: 13.3.5.2
Parent bin: Cell cycle organisation > mitosis and meiosis > meiotic recombination
Child terms with annotated genes: Cell cycle organisation > mitosis and meiosis > meiotic recombination > meiotic double strand break initiation > meiotic topoisomerase-VI complex (6); Cell cycle organisation > mitosis and meiosis > meiotic recombination > meiotic double strand break initiation > accessory protein (PRD1/MEI1) (2); Cell cycle organisation > mitosis and meiosis > meiotic recombination > meiotic double strand break initiation > accessory protein (PRD2/MEI4) (1); Cell cycle organisation > mitosis and meiosis > meiotic recombination > meiotic double strand break initiation > accessory protein (PRD3/PAIR1) (1); Cell cycle organisation > mitosis and meiosis > meiotic recombination > meiotic double strand break initiation > accessory protein (DFO) (1)
